Organism: Zea mays
Source: MapMan bin assignment (MapMan store resource 537)

Component NRPC13/RPC82 (1):
- LOC103651514 (uncharacterized LOC103651514)

Component NRPC16/RPC34 (3):
LOC100382351 LOC100281261 LOC100284691

Component NRPC17/RPC31 (1):
LOC100276973

MapMan bin: RNA biosynthesis > RNA polymerase III-dependent transcription > TFIIIe transcription factor complex
Identifier: 15.4.5
Parent bin: RNA biosynthesis > RNA polymerase III-dependent transcription
Child terms with annotated genes: RNA biosynthesis > RNA polymerase III-dependent transcription > TFIIIe transcription factor complex > component NRPC13/RPC82 (1); RNA biosynthesis > RNA polymerase III-dependent transcription > TFIIIe transcription factor complex > component NRPC16/RPC34 (3); RNA biosynthesis > RNA polymerase III-dependent transcription > TFIIIe transcription factor complex > component NRPC17/RPC31 (1)
